Alpha-ribazole biosynthesis in Caulobacter radicis

Class: Nucleoside biosynthesis. Proteins placed by automatic annotation (unreviewed entries).

Sub-pathway: alpha-ribazole from 5,6-dimethylbenzimidazole
Step 1 of 2: nicotinate-nucleotide--dimethylbenzimidazole phosphoribosyltransferase (EC 2.4.2.21). Genes: cobT (DDF65_16015, A0A2T9J803)
  5,6-dimethylbenzimidazole + nicotinate beta-D-ribonucleotide = alpha-ribazole 5'-phosphate + nicotinate + H(+) [RHEA:11196]
